Organism: Secale cereale
Source: MapMan bin assignment (PLAZA 5.0)

Genes assigned to this bin (18):
GWHGASIY010028 GWHGASIY012242 GWHGASIY012327 GWHGASIY012451 GWHGASIY012454 GWHGASIY012514 GWHGASIY015034 GWHGASIY017920 GWHGASIY017924 GWHGASIY021995 GWHGASIY022774 GWHGASIY023983 GWHGASIY023991 GWHGASIY027947 GWHGASIY028620 GWHGASIY030193 GWHGASIY039145 GWHGASIY040323

MapMan bin: Cell wall organisation > cutin and suberin > cuticular lipid formation > acyl-reduction pathway > fatty acyl CoA reductase
Identifier: 21.9.1.6.1
Parent bin: Cell wall organisation > cutin and suberin > cuticular lipid formation > acyl-reduction pathway
